# Protein biosynthesis > organelle machinery > plastidial ribosome > small ribosomal subunit proteome > component psRPS11

Organism: Lolium perenne
Source: MapMan bin assignment (PLAZA 5.0)

Genes assigned to this bin (1):
- V3.Lp_chr4_0G4214

Identifier: 17.7.2.2.11
Parent bin: Protein biosynthesis > organelle machinery > plastidial ribosome > small ribosomal subunit proteome
